A KEGG organism pathway
Organism: Salmo salar (Atlantic salmon) (Eukaryotes > Animals > Fishes > other Teleostei)
The steps and any description are KEGG's general ones. This genome's genes are matched to them by orthology.

Reactions:
- L-Selenocysteine => L-Alanine + Hydrogen selenide. L-Selenocysteine + Reduced acceptor <=> Hydrogen selenide + L-Alanine + Acceptor (R03599, EC 4.4.1.16). Catalysed by selenocysteine lyase: scly (100380521).
- Hydrogen selenide => Selenophosphoric acid. ATP + Hydrogen selenide + H2O <=> AMP + Selenophosphoric acid + Orthophosphate (R03595, EC 2.7.9.3). Catalysed by selenide, water dikinase: sephs1 (100380815), sephs3 (106572991), 106573416.
- O-Phosphoseryl-tRNA(Sec) + Selenophosphoric acid => L-Selenocysteinyl-tRNA(Sec). O-Phosphoseryl-tRNA(Sec) + Selenophosphoric acid + H2O <=> L-Selenocysteinyl-tRNA(Sec) + 2 Orthophosphate (R08224, EC 2.9.1.2). Catalysed by O-phospho-L-seryl-tRNASec:L-selenocysteinyl-tRNA synthase: sepsecs (106609074).
- Selenate => Adenylyl selenate. ATP + Selenate <=> Diphosphate + Adenylyl selenate (R04929, EC 2.7.7.4). Catalysed by 3'-phosphoadenosine 5'-phosphosulfate synthase: papss2b (100195300), 106577008, 106602291, papss1 (106610336).
- Se-Methyl-L-selenocysteine => Methaneselenol. Se-Methyl-L-selenocysteine + H2O <=> Pyruvate + Ammonia + Methaneselenol (R09366, EC 4.4.1.1, 4.4.1.13). Catalysed by kynurenine---oxoglutarate transaminase / cysteine-S-conjugate beta-lyase / glutamine---phenylpyruvate transaminase: kat3 (100195431), kyat1 (106569847); cystathionine gamma-lyase: cgl (100194964), 106573862.
- Se-Methyl-L-selenocysteine => Methylselenopyruvate. Se-Methyl-L-selenocysteine + 4-Methylthio-2-oxobutanoic acid <=> Methylselenopyruvate + L-Methionine (R09373, EC 2.6.1.-). Catalysed by kynurenine---oxoglutarate transaminase / cysteine-S-conjugate beta-lyase / glutamine---phenylpyruvate transaminase: kat3, kyat1.
- L-Selenocystathionine => Selenohomocysteine. L-Selenocystathionine + H2O <=> Selenohomocysteine + Ammonia + Pyruvate (R04941, EC 4.4.1.13). Catalysed by kynurenine---oxoglutarate transaminase / cysteine-S-conjugate beta-lyase / glutamine---phenylpyruvate transaminase: kat3, kyat1.
- Selenohomocysteine => L-Selenomethionine. Selenohomocysteine + 5-Methyltetrahydropteroyltri-L-glutamate <=> L-Selenomethionine + Tetrahydropteroyltri-L-glutamate (R09365, EC 2.1.1.13). Catalysed by 5-methyltetrahydrofolate--homocysteine methyltransferase: 106577298, mtr (106590971), 106592895, 106593741.
- L-Selenomethionine => Methaneselenol. L-Selenomethionine + H2O <=> Methaneselenol + Ammonia + 2-Oxobutanoate (R04770, EC 4.4.1.1). Catalysed by cystathionine gamma-lyase: cgl, 106573862.
- L-Selenomethionine => Selenomethionyl-tRNA(Met). ATP + L-Selenomethionine + tRNA(Met) <=> AMP + Diphosphate + Selenomethionyl-tRNA(Met) (R04773, EC 6.1.1.10). Catalysed by methionyl-tRNA synthetase: mars1 (106566135), 106566149, mars2 (106604459).
- Selenite => Hydrogen selenide. Hydrogen selenide + 3 NADP+ + 3 H2O <=> Selenite + 3 NADPH + 5 H+ (R03596, EC 1.8.1.9). Catalysed by thioredoxin reductase (NADPH): 106565239, 106583642, txnrd2.2 (106585093), 106609375.
- L-Seryl-tRNA(Sec) => O-Phosphoseryl-tRNA(Sec). L-Seryl-tRNA(Sec) + ATP <=> O-Phosphoseryl-tRNA(Sec) + ADP (R08223, EC 2.7.1.164). Catalysed by O-phosphoseryl-tRNA(Sec) kinase: pstk (106577432).
- Methylselenic acid => Methaneselenol. 2 NADPH + 2 H+ + Methylselenic acid <=> 2 NADP+ + 2 H2O + Methaneselenol (R09372, EC 1.8.1.9). Catalysed by thioredoxin reductase (NADPH): 106565239, 106583642, txnrd2.2, 106609375.

The pathway described above: Selenocompound metabolism - Salmo salar (Atlantic salmon)
KEGG pathway sasa00450
Class: Metabolism > Metabolism of other amino acids
